A KEGG organism pathway
Organism: Stakelama tenebrarum (Prokaryotes > Bacteria > Alphaproteobacteria > Stakelama)
Derived from the reference map by orthology, which does not show that the pathway is active here.

Reactions:
* (5S,6S)-6-Amino-5-hydroxycyclohexa-1,3-diene-1-carboxylate <=> (1R,6S)-6-Amino-5-oxocyclohex-2-ene-1-carboxylate (R09707, EC 5.3.3.17). Catalysed by trans-2,3-dihydro-3-hydroxyanthranilate isomerase: G5C33_18975.
* Chorismate => Anthranilate. Chorismate + L-Glutamine <=> Anthranilate + Pyruvate + L-Glutamate (R00986, EC 4.1.3.27). Catalysed by anthranilate synthase component I: G5C33_11955; anthranilate synthase component II: G5C33_11975.

This pathway is Phenazine biosynthesis - Stakelama tenebrarum.
KEGG pathway spzr00405
Class: Metabolism > Biosynthesis of other secondary metabolites
